Clusters of the STRING functional association network
Organism: Ornithorhynchus anatinus
Each line gives the genes, then the name.

F6T5F7_ORNAN, F6SN11_ORNAN, ACOXL, ECI2, F6QMG8_ORNAN, F6PN72_ORNAN, SCP2, ACOX2, F6TET9_ORNAN, RPP14, HSD17B4, K7E7S1_ORNAN, ECH1, K7EBB6_ORNAN, K7EBN1_ORNAN, K7EBN4_ORNAN, K7EDU1_ORNAN -> Mixed, incl. Fatty acid beta-oxidation using acyl-CoA oxidase, and Protein import into peroxisome matrix, docking
F6SN11_ORNAN, ACOXL, ECI2, F6QMG8_ORNAN, F6PN72_ORNAN, SCP2, RPP14, K7E7S1_ORNAN, K7EBB6_ORNAN, K7EBN1_ORNAN, K7EBN4_ORNAN, K7EDU1_ORNAN -> Mixed, incl. Protein import into peroxisome matrix, docking, and propanoyl-CoA C-acyltransferase activity
ECI2, F6QMG8_ORNAN, F6PN72_ORNAN, SCP2, K7EBB6_ORNAN, K7EBN1_ORNAN, K7EBN4_ORNAN -> Protein import into peroxisome matrix, docking, and Oleic acid binding
MRPS14, MRPS15, F6ZQJ6_ORNAN, MRPS16, MRPS11, MRPS10 -> Organellar small ribosomal subunit
ACSS1, ACAT1, ACACB, ACAT2, ACSS2 -> Acetate metabolic process, and Thiolase, C-terminal
PECR, F7E422_ORNAN, AMACR, K7E8S8_ORNAN, K7EFI1_ORNAN -> alpha-methylacyl-CoA racemase activity, and 2-hydroxyacyl-CoA lyase activity
HLCS, MCCC2, F7CY97_ORNAN, F6TPU7_ORNAN, MCCC1, F7D447_ORNAN, ACACA, F7C713_ORNAN, F6WGB9_ORNAN, F7BRR6_ORNAN, MCCC2-2, F6Z4Y7_ORNAN, K7E870_ORNAN -> CoA carboxylase activity, and Biotin-protein ligase activity
MCCC2, F7CY97_ORNAN, F7D447_ORNAN, F7C713_ORNAN, F7BRR6_ORNAN, F6Z4Y7_ORNAN -> CoA carboxylase activity
BDH1, F6WZV4_ORNAN, AACS, HMGCLL1, OXCT1 -> acetoacetate-CoA ligase activity, and Synthesis and degradation of ketone bodies
F6YHQ4_ORNAN, IYD, F7F098_ORNAN, ALDH8A1, F7E6F8_ORNAN, F7CQN8_ORNAN, F7AGH2_ORNAN, METAP1D, F7DFR0_ORNAN, F7FQC5_ORNAN, F7C6B9_ORNAN, F6WWS5_ORNAN, F7BPQ9_ORNAN, F6UWX0_ORNAN, F7ED64_ORNAN, FDX2, K7E981_ORNAN, DHRS1, K7EAX3_ORNAN, DIP2A-2, DIP2B, K7EFH4_ORNAN -> Mixed, incl. fatty-acyl-CoA synthase activity, and Retinal dehydrogenase activity
F7F098_ORNAN, ALDH8A1, F7E6F8_ORNAN, F7AGH2_ORNAN, F7FQC5_ORNAN, F7C6B9_ORNAN, F7BPQ9_ORNAN, F6UWX0_ORNAN, F7ED64_ORNAN, K7E981_ORNAN, K7EAX3_ORNAN, K7EFH4_ORNAN -> Mixed, incl. fatty-acyl-CoA synthase activity, and Retinal dehydrogenase activity
ALDH8A1, F7AGH2_ORNAN, F7ED64_ORNAN, K7E981_ORNAN, K7EAX3_ORNAN -> Retinal dehydrogenase activity, and 10-formyltetrahydrofolate catabolic process
F7F098_ORNAN, F7E6F8_ORNAN, F7C6B9_ORNAN, F7BPQ9_ORNAN, F6UWX0_ORNAN, K7EFH4_ORNAN -> fatty-acyl-CoA synthase activity, and Lipase (class 3)
F7CQN8_ORNAN, F7DFR0_ORNAN, F6WWS5_ORNAN, DIP2A-2, DIP2B -> Mixed, incl. Dip2-like domain, and fatty-acyl-CoA synthase activity
DECR2, F7DH33_ORNAN, HPGD, FAR2, F6RYG8_ORNAN, CBR4, F7F2Y5_ORNAN, F6RL08_ORNAN, F6TBI3_ORNAN, FAR1, F6XP99_ORNAN, BDH2, K7EAD5_ORNAN, K7EAL6_ORNAN, K7EGP5_ORNAN -> Mixed, incl. Wax biosynthesis, and 3-oxoacyl-[acyl-carrier-protein] reductase (NADPH) activity
DECR2, F7DH33_ORNAN, F6RYG8_ORNAN, CBR4, BDH2, K7EGP5_ORNAN -> Mixed, incl. trans-2-enoyl-CoA reductase (NADPH) activity, and Polyketide metabolic process
FAR2, F6RL08_ORNAN, F6TBI3_ORNAN, FAR1, K7EAD5_ORNAN -> Fatty acyl-CoA reductase, and Phosphopantetheine binding
ALDH16A1, F7ANT5_ORNAN, F6YVN2_ORNAN, EPHX3, K7EBQ6_ORNAN, K7EEN7_ORNAN -> Mixed, incl. NADPH:quinone reductase activity, and Thiamine pyrophosphate enzyme, N-terminal TPP binding domain
F7DDF6_ORNAN, ACSL5, LPL, ACSBG1, ACSBG2, APOH, F6YFV5_ORNAN, LOC100077549, ACSL6, ACSL1, CPT1A, ACSL4, ACSL3, F6WJY7_ORNAN, F6RGL0_ORNAN, CPT1B -> O-palmitoyltransferase activity, and Long-chain fatty acid-CoA ligase activity
ACSL5, ACSBG2, ACSL1, ACSL4, ACSL3 -> arachidonate-CoA ligase activity
F6UBB1_ORNAN, MRPS22, MRPS27, PTCD3, MRPS33, MRPS31, MRPS24 -> Organellar small ribosomal subunit, and Pentatricopeptide repeat domain
F7DDF6_ORNAN, CPT1A, F6WJY7_ORNAN, F6RGL0_ORNAN, CPT1B -> O-palmitoyltransferase activity
F6R845_ORNAN, MPV17L2, PEX16, F6WB18_ORNAN, F6SHD7_ORNAN, F7FGQ6_ORNAN, F6R2N3_ORNAN, PEX11A, PEX14, PEX10, F6W5B9_ORNAN, PEX3, ABCD4, PEX5L, SLC25A33, ATAD1, F6PJR4_ORNAN, AGPS, HTRA1, ABCD1, HTRA3, PXMP2, ABCD3, PEX7, PEX1, PEX13, ALDH3A2, MPV17, PEX11G, F7E9Y4_ORNAN, F7CY26_ORNAN, F6PGR7_ORNAN, PEX2, K7EDW2_ORNAN, PEX6, K7EG28_ORNAN, ABCD2, GNPAT, PEX12, K7EHJ3_ORNAN -> Class I peroxisomal membrane protein import, and Protein import into peroxisome matrix
F6R845_ORNAN, MPV17L2, PEX16, F6WB18_ORNAN, F6SHD7_ORNAN, F7FGQ6_ORNAN, F6R2N3_ORNAN, PEX11A, PEX14, PEX10, PEX3, ABCD4, PEX5L, SLC25A33, ATAD1, F6PJR4_ORNAN, ABCD1, PXMP2, ABCD3, PEX7, PEX1, PEX13, ALDH3A2, MPV17, PEX11G, F7CY26_ORNAN, F6PGR7_ORNAN, PEX2, PEX6, ABCD2, PEX12 -> Class I peroxisomal membrane protein import, and Protein import into peroxisome matrix
PEX16, F6SHD7_ORNAN, F7FGQ6_ORNAN, F6R2N3_ORNAN, PEX11A, PEX14, PEX10, PEX3, ABCD4, PEX5L, ATAD1, F6PJR4_ORNAN, ABCD1, PXMP2, ABCD3, PEX7, PEX1, PEX13, ALDH3A2, PEX11G, F7CY26_ORNAN, F6PGR7_ORNAN, PEX2, PEX6, ABCD2, PEX12 -> Class I peroxisomal membrane protein import, and Protein import into peroxisome matrix
PEX16, F6SHD7_ORNAN, F6R2N3_ORNAN, PEX11A, PEX14, PEX10, PEX3, PEX5L, F6PJR4_ORNAN, PEX7, PEX1, PEX13, PEX11G, PEX2, PEX6, PEX12 -> Protein import into peroxisome matrix, and Regulation of peroxisome size
PEX16, F6SHD7_ORNAN, PEX11A, PEX14, PEX10, PEX3, F6PJR4_ORNAN, PEX1, PEX13, PEX2, PEX12 -> Integral component of peroxisomal membrane, and Protein import into peroxisome matrix, translocation
F6SHD7_ORNAN, PEX11A, PEX14, PEX3, PEX13 -> Peroxisomal importomer complex, and Protein import into peroxisome membrane
F7FGQ6_ORNAN, ABCD4, ATAD1, ABCD1, PXMP2, ABCD3, ALDH3A2, F7CY26_ORNAN, F6PGR7_ORNAN, ABCD2 -> Long-chain fatty acid import into peroxisome, and Class I peroxisomal membrane protein import
F7FGQ6_ORNAN, ATAD1, PXMP2, ALDH3A2, F7CY26_ORNAN -> Class I peroxisomal membrane protein import
AGPS, HTRA1, HTRA3, K7EDW2_ORNAN, K7EG28_ORNAN, GNPAT, K7EHJ3_ORNAN -> Plasmalogen biosynthesis, and Trypsin-like peptidase domain
F7GAM4_ORNAN, RDH5, SDR16C5, RBP1, RBP2, F6V2G7_ORNAN, ALDH1A3, GFOD2, CLVS1, F6PTX1_ORNAN, DHRS3, F6WV03_ORNAN, F6VII9_ORNAN, F6VIE4_ORNAN, SLC34A2, F6QQZ1_ORNAN, DHRS7B, LRIG3, F6VW67_ORNAN, DHRS9, RBP4, TLCD1, SLC34A1, BCO1, STRA6, F6Y1Y6_ORNAN, TKFC, F6YJL0_ORNAN, ALDH1A1, SORD, CLVS2, F6Q272_ORNAN, RDH13, LRAT, F7G3R5_ORNAN, F6QEQ1_ORNAN, F6PH32_ORNAN, F7EL38_ORNAN, F7AC08_ORNAN, XYLB, RETSAT, K7E866_ORNAN, K7E869_ORNAN, K7E8C9_ORNAN, HSD17B14, K7E9P7_ORNAN, RLBP1, AOX1, DCXR, K7EGS7_ORNAN, K7EI75_ORNAN -> Mixed, incl. Retinol metabolism, and Formation of xylulose-5-phosphate
RDH5, SDR16C5, RBP1, RBP2, ALDH1A3, CLVS1, F6PTX1_ORNAN, DHRS3, F6WV03_ORNAN, F6QQZ1_ORNAN, F6VW67_ORNAN, DHRS9, RBP4, BCO1, STRA6, F6Y1Y6_ORNAN, ALDH1A1, CLVS2, F6Q272_ORNAN, RDH13, LRAT, F7G3R5_ORNAN, F7AC08_ORNAN, RETSAT, K7E8C9_ORNAN, RLBP1, AOX1, K7EI75_ORNAN -> Retinol metabolism, and Retinol binding
RDH5, SDR16C5, ALDH1A3, CLVS1, F6PTX1_ORNAN, DHRS3, F6WV03_ORNAN, F6QQZ1_ORNAN, F6VW67_ORNAN, DHRS9, BCO1, F6Y1Y6_ORNAN, ALDH1A1, CLVS2, LRAT, F7G3R5_ORNAN, F7AC08_ORNAN, RETSAT, K7E8C9_ORNAN, RLBP1, AOX1, K7EI75_ORNAN -> Retinol metabolism, and CRAL/TRIO domain
RDH5, SDR16C5, ALDH1A3, DHRS3, F6WV03_ORNAN, F6VW67_ORNAN, DHRS9, BCO1, ALDH1A1, LRAT, F7G3R5_ORNAN, F7AC08_ORNAN, RETSAT, K7E8C9_ORNAN, AOX1, K7EI75_ORNAN -> Retinol metabolism
DHRS3, F6WV03_ORNAN, DHRS9, LRAT, F7G3R5_ORNAN, F7AC08_ORNAN -> NAD-retinol dehydrogenase activity, and LRAT domain
SDR16C5, ALDH1A3, BCO1, ALDH1A1, AOX1 -> Retinal dehydrogenase activity, and Aldehyde oxidase activity
CLVS1, F6PTX1_ORNAN, F6QQZ1_ORNAN, F6Y1Y6_ORNAN, CLVS2, RLBP1 -> CRAL/TRIO domain, and NAD-retinol dehydrogenase activity
RBP1, RBP2, RBP4, STRA6, F6Q272_ORNAN, RDH13 -> Retinol binding, and Lipocalin, ApoD type
F7GAM4_ORNAN, GFOD2, F6VII9_ORNAN, F6VIE4_ORNAN, SLC34A2, LRIG3, SLC34A1, TKFC, F6YJL0_ORNAN, SORD, F6QEQ1_ORNAN, F6PH32_ORNAN, F7EL38_ORNAN, XYLB, K7E866_ORNAN, DCXR, K7EGS7_ORNAN -> Mixed, incl. Formation of xylulose-5-phosphate, and Na+/Pi-cotransporter
